Thiamine diphosphate biosynthesis in Candidatus Mcinerneyibacterium aminivorans

Class: Cofactor biosynthesis. Proteins placed by automatic annotation (unreviewed entries).

Sub-pathway: 4-methyl-5-(2-phosphoethyl)-thiazole from 5-(2-hydroxyethyl)-4-methylthiazole
Step 1 of 1: hydroxyethylthiazole kinase (EC 2.7.1.50). Genes: thiM (FXF47_03845, A0A5D0MCF2)
  5-(2-hydroxyethyl)-4-methylthiazole + ATP = 4-methyl-5-(2-phosphooxyethyl)-thiazole + ADP + H(+) [RHEA:24212]

Sub-pathway: thiamine phosphate from 4-amino-2-methyl-5-diphosphomethylpyrimidine and 4-methyl-5-(2-phosphoethyl)-thiazole
Step 1 of 1: thiamine phosphate synthase (EC 2.5.1.3). Genes: thiE (FXF47_03850, A0A5D0MJS5)
  2-(2-carboxy-4-methylthiazol-5-yl)ethyl phosphate + 4-amino-2-methyl-5-(diphosphooxymethyl)pyrimidine + 2 H(+) = thiamine phosphate + CO2 + diphosphate [RHEA:47848]
  2-[(2R,5Z)-2-carboxy-4-methylthiazol-5(2H)-ylidene]ethyl phosphate + 4-amino-2-methyl-5-(diphosphooxymethyl)pyrimidine + 2 H(+) = thiamine phosphate + CO2 + diphosphate [RHEA:47844]
  4-methyl-5-(2-phosphooxyethyl)-thiazole + 4-amino-2-methyl-5-(diphosphooxymethyl)pyrimidine + H(+) = thiamine phosphate + diphosphate [RHEA:22328]
